Pathway: beta-Alanine metabolism - Bacteroides parvus
KEGG pathway bhum00410
Organism: Bacteroides parvus (Prokaryotes > Bacteria > Bacteroidota > Bacteroides)
The steps and any description are KEGG's general ones. This genome's genes are matched to them by orthology.
Class: Metabolism > Metabolism of other amino acids

[Reactions]
  beta-Alanine => Pantothenate. ATP + (R)-Pantoate + beta-Alanine <=> AMP + Diphosphate + Pantothenate (R02473, EC 6.3.2.1). Catalysed by pantoate--beta-alanine ligase: panC (JXR92_007945).
  L-Aspartate => beta-Alanine. L-Aspartate <=> beta-Alanine + CO2 (R00489, EC 4.1.1.11, 4.1.1.15). Catalysed by aspartate 1-decarboxylase: JXR92_007950; glutamate decarboxylase: JXR92_014520.

[Compounds on the reference map, across all species]
Acetyl-CoA; L-Aspartate; Malonyl-CoA; beta-Alanine; Propanoyl-CoA; Uracil; L-Histidine; 3-Oxopropanoate; Spermidine; 4-Aminobutanoate; Malonate; Carnosine; 5,6-Dihydrouracil; 4-Aminobutyraldehyde; Spermine; Propynoate; Pantothenate; Propenoyl-CoA; 1,3-Diaminopropane; 3-Hydroxypropanoate; N-Acetyl-beta-alanine; beta-Alanyl-N(pi)-methyl-L-histidine; beta-Alanyl-CoA; 3-Ureidopropionate; D-4'-Phosphopantothenate; Quinolinate; beta-Alanyl-L-arginine; beta-Alanyl-L-lysine; 3-Aminopropanal; 3-Hydroxypropionyl-CoA; beta-Nitropropanoate; 3-Aminopropiononitrile

[Related pathways]
  Fatty acid biosynthesis; Pyrimidine metabolism; Alanine, aspartate and glutamate metabolism; Arginine and proline metabolism; Cyanoamino acid metabolism; Propanoate metabolism; Pantothenate and CoA biosynthesis
